# Pyruvate metabolism - Sphingomonas panacisoli
KEGG pathway spai00620
Organism: Sphingomonas panacisoli (Prokaryotes > Bacteria > Alphaproteobacteria > Sphingomonas)
Genes are placed on KEGG's reference pathway by orthology. The organism may not use every step.
Class: Metabolism > Carbohydrate metabolism

## Pyruvate oxidation, pyruvate => acetyl-CoA (module M00307, complete in this genome)
(1) Pyruvate + Thiamin diphosphate => 2-(alpha-Hydroxyethyl)thiamine diphosphate. Pyruvate + Thiamin diphosphate <=> 2-(alpha-Hydroxyethyl)thiamine diphosphate + CO2 (R00014, EC 1.2.4.1). Catalysed by pyruvate dehydrogenase E1 component subunit alpha: pdhA (FPZ24_07905); pyruvate dehydrogenase E1 component subunit beta: FPZ24_07910.
(2) 2-(alpha-Hydroxyethyl)thiamine diphosphate + Enzyme N6-(lipoyl)lysine <=> [Dihydrolipoyllysine-residue acetyltransferase] S-acetyldihydrolipoyllysine + Thiamin diphosphate (R03270, EC 1.2.4.1). Catalysed by pyruvate dehydrogenase E1 component subunit alpha: pdhA; pyruvate dehydrogenase E1 component subunit beta: FPZ24_07910.
(3) [Dihydrolipoyllysine-residue acetyltransferase] S-acetyldihydrolipoyllysine <=> Acetyl-CoA + Enzyme N6-(dihydrolipoyl)lysine. Acetyl-CoA + Enzyme N6-(dihydrolipoyl)lysine <=> CoA + [Dihydrolipoyllysine-residue acetyltransferase] S-acetyldihydrolipoyllysine (R02569, EC 2.3.1.12). Catalysed by pyruvate dehydrogenase E2 component (dihydrolipoyllysine-residue acetyltransferase): FPZ24_05635.
  Alternative to steps 1-3: Pyruvate => Acetyl-CoA. Pyruvate + CoA + NAD+ <=> Acetyl-CoA + CO2 + NADH + H+ (R00209, EC 1.2.1.104). Catalysed by pyruvate dehydrogenase E1 component subunit alpha: pdhA; pyruvate dehydrogenase E1 component subunit beta: FPZ24_07910; dihydrolipoyl dehydrogenase: lpdA (FPZ24_05655), lpdA (FPZ24_14220); pyruvate dehydrogenase E2 component (dihydrolipoyllysine-residue acetyltransferase): FPZ24_05635. Alternatively: 2 Reduced ferredoxin + Acetyl-CoA + CO2 + 2 H+ <=> 2 Oxidized ferredoxin + Pyruvate + CoA (R01196, EC 1.2.7.11). Catalysed by 2-oxoglutarate/2-oxoacid ferredoxin oxidoreductase subunit alpha: FPZ24_07835; 2-oxoglutarate/2-oxoacid ferredoxin oxidoreductase subunit beta: FPZ24_07840.
(4) Enzyme N6-(dihydrolipoyl)lysine <=> Enzyme N6-(lipoyl)lysine. Enzyme N6-(dihydrolipoyl)lysine + NAD+ <=> Enzyme N6-(lipoyl)lysine + NADH + H+ (R07618, EC 1.8.1.4). Catalysed by dihydrolipoyl dehydrogenase: lpdA.

## CAM (Crassulacean acid metabolism), dark (module M00168, complete in this genome)
(1) Phosphoenolpyruvate + CO2 => Oxaloacetate. Orthophosphate + Oxaloacetate <=> H2O + Phosphoenolpyruvate + CO2 (R00345, EC 4.1.1.31). Catalysed by phosphoenolpyruvate carboxylase: FPZ24_01320.
(2) Oxaloacetate <=> (S)-Malate. (S)-Malate + NAD+ <=> Oxaloacetate + NADH + H+ (R00342, EC 1.1.1.37). Catalysed by malate dehydrogenase: mdh (FPZ24_14185).

## CAM (Crassulacean acid metabolism), light (module M00169, complete in this genome)
(1) (S)-Malate <=> Pyruvate + CO2. (S)-Malate + NADP+ <=> Pyruvate + CO2 + NADPH + H+ (R00216, EC 1.1.1.40). Catalysed by malate dehydrogenase (oxaloacetate-decarboxylating)(NADP+): FPZ24_03275.
(2) Pyruvate <=> Phosphoenolpyruvate. ATP + Pyruvate + Orthophosphate <=> AMP + Phosphoenolpyruvate + Diphosphate (R00206, EC 2.7.9.1). Catalysed by pyruvate, orthophosphate dikinase: FPZ24_02630.

## Further reactions
  Phosphoenolpyruvate => Pyruvate. ATP + Pyruvate <=> ADP + Phosphoenolpyruvate (R00200, EC 2.7.1.40). Catalysed by pyruvate kinase: pyk (FPZ24_13845).
  Acetyl phosphate => Acetate. Acetyl phosphate + H2O <=> Acetate + Orthophosphate (R00317, EC 3.6.1.7). Catalysed by acylphosphatase: FPZ24_08325.
  Acetate <=> Acetyl adenylate. ATP + Acetate <=> Diphosphate + Acetyl adenylate (R00316, EC 6.2.1.1). Catalysed by acetyl-CoA synthetase: acs (FPZ24_01100).
  Acetyl adenylate <=> Acetyl-CoA. Acetyl adenylate + CoA <=> AMP + Acetyl-CoA (R00236, EC 6.2.1.1). Catalysed by acetyl-CoA synthetase: acs.
  Acetyl-CoA => Acetoacetyl-CoA. 2 Acetyl-CoA <=> CoA + Acetoacetyl-CoA (R00238, EC 2.3.1.16, 2.3.1.9). Catalysed by acetyl-CoA C-acetyltransferase: FPZ24_01030, FPZ24_02855, FPZ24_05945, FPZ24_10020, FPZ24_12795.
  Acetyl-CoA => (S)-Malate. (S)-Malate + CoA <=> Acetyl-CoA + H2O + Glyoxylate (R00472, EC 2.3.3.9). Catalysed by malate synthase: FPZ24_05940.
  Acetyl-CoA => Malonyl-CoA. ATP + Acetyl-CoA + HCO3- <=> ADP + Orthophosphate + Malonyl-CoA (R00742, EC 6.4.1.2). Catalysed by acetyl-CoA carboxylase, biotin carboxylase subunit: accC (FPZ24_10305); acetyl-CoA carboxylase carboxyl transferase subunit alpha: FPZ24_07580; acetyl-CoA carboxylase carboxyl transferase subunit beta: FPZ24_07285; acetyl-CoA carboxylase biotin carboxyl carrier protein: accB (FPZ24_10300).
  Acetyl-CoA => alpha-Isopropylmalate. alpha-Isopropylmalate + CoA <=> Acetyl-CoA + 3-Methyl-2-oxobutanoic acid + H2O (R01213, EC 2.3.3.13). Catalysed by 2-isopropylmalate synthase: leuA (FPZ24_07690).
  (R)-Lactate => Pyruvate. (R)-Lactate + 2 Ferricytochrome c <=> Pyruvate + 2 Ferrocytochrome c + 2 H+ (R00197, EC 1.1.2.4). Catalysed by D-lactate dehydrogenase (cytochrome): FPZ24_15085, FPZ24_02060.
  Oxaloacetate <=> Phosphoenolpyruvate. ATP + Oxaloacetate <=> ADP + Phosphoenolpyruvate + CO2 (R00341, EC 4.1.1.49). Catalysed by phosphoenolpyruvate carboxykinase (ATP): FPZ24_08780.
  Phosphoenolpyruvate => Pyruvate. Nucleoside triphosphate + Pyruvate <=> NDP + Phosphoenolpyruvate (R02320, EC 2.7.1.40). Catalysed by pyruvate kinase: pyk.
  (S)-Malate <=> Fumarate. (S)-Malate <=> Fumarate + H2O (R01082, EC 4.2.1.2). Catalysed by fumarate hydratase, class I: FPZ24_03860.
  (S)-Lactate => Acetate. (S)-Lactate + Oxygen <=> Acetate + CO2 + H2O (R00319, EC 1.13.12.4). Catalysed by lactate 2-monooxygenase: FPZ24_05885.
  Acetaldehyde <=> Acetate. Acetaldehyde + NAD+ + H2O <=> Acetate + NADH + H+ (R00710, EC 1.2.1.3). Catalysed by aldehyde dehydrogenase (NAD+): FPZ24_02960.
  Ethanol <=> Acetaldehyde. Ethanol + NAD+ <=> Acetaldehyde + NADH + H+ (R00754, EC 1.1.1.1). Catalysed by S-(hydroxymethyl)glutathione dehydrogenase / alcohol dehydrogenase: FPZ24_06445, FPZ24_07640.
  (R)-S-Lactoylglutathione => (R)-Lactate. (R)-S-Lactoylglutathione + H2O <=> Glutathione + (R)-Lactate (R01736, EC 3.1.2.6). Catalysed by hydroxyacylglutathione hydrolase: FPZ24_00425, gloB (FPZ24_03170).
  (R)-S-Lactoylglutathione <=> Methylglyoxal. (R)-S-Lactoylglutathione <=> Glutathione + Methylglyoxal (R02530, EC 4.4.1.5). Catalysed by lactoylglutathione lyase: FPZ24_03180.

## Compounds on the reference map, across all species
Pyruvate; Acetyl-CoA; Acetate; Oxaloacetate; Succinate; Formate; Thiamin diphosphate; Phosphoenolpyruvate; Malonyl-CoA; Acetaldehyde; Fumarate; (S)-Malate; (S)-Lactate; Acetyl phosphate; (R)-Lactate; Acetoacetyl-CoA; (S)-Lactaldehyde; Ethanol; Methylglyoxal; (R)-Lactaldehyde; (R)-2-Hydroxybutane-1,2,4-tricarboxylate; (R)-2-Ethylmalate; alpha-Isopropylmalate; Acetylenedicarboxylate; (R)-S-Lactoylglutathione; 2-Hydroxyethylenedicarboxylate; 2-(alpha-Hydroxyethyl)thiamine diphosphate; Acetyl adenylate; 2-Propylmalate; Enzyme N6-(lipoyl)lysine; Enzyme N6-(dihydrolipoyl)lysine; [Dihydrolipoyllysine-residue acetyltransferase] S-acetyldihydrolipoyllysine

## Modules complete in this genome
  CAM (Crassulacean acid metabolism), dark (M00168)
  Pyruvate oxidation, pyruvate => acetyl-CoA (M00307)
  CAM (Crassulacean acid metabolism), light (M00169)

## Related pathways
  Glycolysis / Gluconeogenesis; Citrate cycle (TCA cycle); Fatty acid biosynthesis; Alanine, aspartate and glutamate metabolism; Glycine, serine and threonine metabolism; Valine, leucine and isoleucine biosynthesis; Lysine biosynthesis; Glyoxylate and dicarboxylate metabolism; Propanoate metabolism; Butanoate metabolism; Nicotinate and nicotinamide metabolism
